L-proline biosynthesis in Flavobacterium salmonis

Class: Amino-acid biosynthesis. Proteins placed by automatic annotation (unreviewed entries).

Sub-pathway: L-glutamate 5-semialdehyde from L-glutamate
Step 1 of 2: glutamate 5-kinase (EC 2.7.2.11). Genes: proB (FLAT13_04549, A0A6V6ZAW1)
  L-glutamate + ATP = L-glutamyl 5-phosphate + ADP [RHEA:14877]
Step 2 of 2: glutamate-5-semialdehyde dehydrogenase (EC 1.2.1.41). Genes: proA (FLAT13_04550, A0A6V6ZAH5)
  L-glutamate 5-semialdehyde + phosphate + NADP(+) = L-glutamyl 5-phosphate + NADPH + H(+) [RHEA:19541]

Sub-pathway: L-proline from L-glutamate 5-semialdehyde
Step 1 of 1: pyrroline-5-carboxylate reductase (EC 1.5.1.2). Genes: proC (FLAT13_00422, A0A6V6YNX2)
  L-proline + NADP(+) = (S)-1-pyrroline-5-carboxylate + NADPH + 2 H(+) [RHEA:14109]
  L-proline + NAD(+) = (S)-1-pyrroline-5-carboxylate + NADH + 2 H(+) [RHEA:14105]

Not placed at a step:
Other members. Genes: FLAT13_02826 (A0A6V6Z183)
